A KEGG organism pathway
Organism: Hyaena hyaena (striped hyena) (Eukaryotes > Animals > Mammals > Carnivora)
The steps and any description are KEGG's general ones. This genome's genes are matched to them by orthology.

## Interactions and regulation (reference wiring, genes placed by orthology)
  Key: -> activation, -| inhibition, => induced expression, =| repressed expression, --- binding, -+- dissociation, ..> indirect effect, -/- lost interaction, ... state change.
  FJX1 -| DCHS1/DCHS2
  DCHS1/DCHS2 --- FAT4
  120241158 [CSNK1E] -> FAT4 (phosphorylation)
  LIX1L -> FAT4
  LLGL2/LLGL1 -| PRKCI
  PRKCI -> RASSF2/RASSF4 (indirect effect)
  RASSF2/RASSF4 -| STK3
  STK3 -> LATS1/LATS2; MOB1A/MOB1B (phosphorylation)
  LATS1/LATS2 -| YAP1 (phosphorylation)
  ACTB/ACTG1 -| LATS1/LATS2 (indirect effect)
  RERE --- FAT4
  FJX1 -> FAT4
  TP63 -> STK3
  MAPK8/MAPK10/MAPK9 -| LATS1/LATS2 (indirect effect)
  NF2 --- WWC1
  NF2 -> SAV1
  WWC1 -> SAV1
  the complex of YAP1 + TEAD3 group (TEAD3, TEAD4, TEAD1, TEAD2) => CCNE2/CCNE1; MYC; WWC1; FJX1; CRB2/CRB1; WNT1
  CRB2/CRB1 --- CRB2/CRB1
  LIMD1/WTIP/AJUBA -| SAV1; LATS1/LATS2
  LLGL2/LLGL1 -| YAP1 (indirect effect)
  the complex of TSHZ2/TSHZ3/TSHZ1 + YAP1 => MYC

## Genes
  WNT1 (120223020): proto-oncogene Wnt-1 [K03209]
  PPP2R1A (120222367): serine/threonine-protein phosphatase 2A 65 kDa regulatory subunit A alpha isoform [K03456]
  PPP2R1B (120229915): serine/threonine-protein phosphatase 2A 65 kDa regulatory subunit A beta isoform isoform X1 [K03456]
  PARD3 (120247429): partitioning defective 3 homolog isoform X1 [K04237]
  120221673: uncharacterized protein LOC120221673 [K04354]
  PPP2R2C (120231861): protein phosphatase 2, regulatory subunit B, gamma [K04354]
  PPP2R2A (120244090): serine/threonine-protein phosphatase 2A 55 kDa regulatory subunit B alpha isoform isoform X1 [K04354]
  PPP2R2D (120245371): LOW QUALITY PROTEIN: serine/threonine-protein phosphatase 2A 55 kDa regulatory subunit B delta isoform [K04354]
  120248361: serine/threonine-protein phosphatase 2A 55 kDa regulatory subunit B beta isoform [K04354]
  MYC (120240874): myc proto-oncogene protein [K04377]
  PPP2CB (120223033): serine/threonine-protein phosphatase 2A catalytic subunit beta isoform [K04382; EC 3.1.3.16]
  PPP2CA (120238508): serine/threonine-protein phosphatase 2A catalytic subunit alpha isoform [K04382; EC 3.1.3.16]
  STK3 (120247534): serine/threonine-protein kinase 3 [K04412]
  MAPK8 (120232781): mitogen-activated protein kinase 8 isoform X1 [K04440; EC 2.7.11.24]
  MAPK10 (120244180): mitogen-activated protein kinase 10 isoform X1 [K04440; EC 2.7.11.24]
  MAPK9 (120245677): mitogen-activated protein kinase 9 isoform X1 [K04440; EC 2.7.11.24]
  SMAD1 (120246680): mothers against decapentaplegic homolog 1 [K04676]
  RERE (120233600): arginine-glutamic acid dipeptide repeats protein [K05628]
  ACTB (120228024): actin, cytoplasmic 1 [K05692]
  ACTG1 (120228303): actin, cytoplasmic 2 [K05692]
  PRKCI (120234619): protein kinase C iota type isoform X1 [K06069; EC 2.7.11.13]
  PALS1 (120237432): MAGUK p55 subfamily member 5 isoform X1 [K06091]
  PARD6A (120224644): partitioning defective 6 homolog alpha isoform X1 [K06093]
  PARD6B (120230457): partitioning defective 6 homolog beta [K06093]
  PARD6G (120240945): partitioning defective 6 homolog gamma [K06093]
  LLGL2 (120228258): LLGL scribble cell polarity complex component 2 [K06094]
  LLGL1 (120228727): lethal(2) giant larvae protein homolog 1 isoform X1 [K06094]
  MPDZ (120246226): multiple PDZ domain protein [K06095]
  CCNE2 (120219657): G1/S-specific cyclin-E2 [K06626]
  CCNE1 (120231725): G1/S-specific cyclin-E1 [K06626]
  YWHAE (120245536): 14-3-3 protein epsilon [K06630]
  MOB1A (120237004): MOB kinase activator 1A [K06685]
  MOB1B (120244973): MOB kinase activator 1B [K06685]
  LATS1 (120237568): serine/threonine-protein kinase LATS1 [K08791; EC 2.7.11.1]
  LATS2 (120247206): serine/threonine-protein kinase LATS2 [K08791; EC 2.7.11.1]
  120241158: casein kinase I isoform X1 [K08960; EC 2.7.11.1]
  TSHZ2 (120230444): teashirt [K09236]
  TSHZ3 (120231688): teashirt [K09236]
  TSHZ1 (120234527): teashirt [K09236]
  TEAD3 (120233832): transcriptional enhancer factor TEF-5 isoform X1 [K09448]
  TEAD4 (120234469): transcriptional enhancer factor TEF-3 isoform X1 [K09448]
  TEAD1 (120237528): transcriptional enhancer factor TEF-1 isoform X1 [K09448]
  TEAD2 (120241587): transcriptional enhancer factor TEF-4 isoform X1 [K09448]
  RASSF2 (120225969): Ras association domain-containing protein 2/4 [K09851]
  RASSF4 (120232787): Ras association domain-containing protein 2/4 [K09851]
  TP63 (120233107): tumor protein p63 [K10149]
  DLG1 (120244365): disks large homolog 1 isoform X1 [K12076]
  SCRIB (120246502): protein scribble homolog isoform X1 [K16175]
  YWHAQ (120231148): 14-3-3 protein theta [K16197]
  YWHAZ (120232842): 14-3-3 protein zeta/delta [K16197]
  YWHAB (120242603): 14-3-3 protein beta/alpha [K16197]
  DCHS1 (120221464): protocadherin-16/23 [K16507]
  DCHS2 (120225715): protocadherin-16/23 [K16507]
  FAT4 (120245820): protocadherin Fat 4 [K16669]
  LIX1L (120220699): LIX1-like protein [K16673]
  FJX1 (120232537): four-jointed box protein 1 [K16674]
  ZDHHC18 (120231590): palmitoyltransferase ZDHHC14/18 [K16675; EC 2.3.1.225]
  ZDHHC14 (120245156): palmitoyltransferase ZDHHC14/18 [K16675; EC 2.3.1.225]
  LPP (120233110): lipoma-prefererred partner [K16676]
  CRB2 (120236320): protein crumbs homolog 2 [K16681]
  CRB1 (120245584): protein crumbs homolog 1 [K16681]
  LIMD1 (120229295): LIM domain-containing protein 1 isoform X1 [K16682]
  WTIP (120231689): Wilms tumor protein 1-interacting protein [K16682]
  AJUBA (120240435): LIM domain-containing protein ajuba [K16682]
  NF2 (120227162): merlin isoform X1 [K16684]
  WWC1 (120242135): protein KIBRA isoform X1 [K16685]
  SAV1 (120220275): protein salvador homolog 1 [K16686]
  YAP1 (120219679): transcriptional coactivator YAP1 isoform X1 [K16687]
  DLG5 (120237302): disks large homolog 5 isoform X1 [K24050]

Name of this pathway: Hippo signaling pathway - fly - Hyaena hyaena (striped hyena)
KEGG pathway hhv04391
Class: Environmental Information Processing > Signal transduction
